Organism: Rhodospira trueperi. Proteins placed by automatic annotation (unreviewed entries).

Sub-pathway: phenylpyruvate from prephenate
Step 1 of 1: prephenate dehydratase (EC 4.2.1.51). Genes: SAMN05421720_110149 (A0A1G7F7H2)
  prephenate + H(+) = 3-phenylpyruvate + CO2 + H2O [RHEA:21648]

Pathway: L-phenylalanine biosynthesis (amino-acid biosynthesis) in Rhodospira trueperi.
